Organism: Sus scrofa
Source: Rat Genome Database Pathway Ontology annotations
Evidence codes: ISO sequence orthology

Genes annotated directly (10):
- CUL5 (cullin 5): ISO PMID:15021886
- CUL1 (cullin 1): ISO PMID:10772955
- CUL2 (cullin 2): ISO PMID:11818338
- UBA3 (ubiquitin like modifier activating enzyme 3): ISO PMID:11818503
- UBE2M (ubiquitin conjugating enzyme E2 M): ISO PMID:15694336
- CAND1: ISO PMID:15209382
- CUL7 (cullin 7): ISO PMID:15021886
- NAE1 (NEDD8 activating enzyme E1 subunit 1): ISO PMID:9694792
- RBX1 (ring-box 1): ISO PMID:15966899
- NEDD8 (NEDD8 ubiquitin like modifier): ISO PMID:15180522

Pathway: neddylation pathway
A pathway of protein modification via conjugation with Nedd8 - a ubiquitin-like protein. All Nedd8 targets appear to be members of the cullin family. Cullins participate in the assembly of various E3 ligase complexes. The neddylation pathway is important for embryogenesis and cell cycle control in metazoa, embryonic development in animals.
Identifier: PW:0000435
Parent terms: is a protein modification pathway via conjugation with ubiquitin and ubiqutin-like molecules
